Organism: Candidatus Termititenax persephonae. Proteins placed by automatic annotation (unreviewed entries).

Sub-pathway: S-adenosyl-L-methionine from L-methionine
Step 1 of 1: methionine adenosyltransferase (EC 2.5.1.6). Genes: metK (NO2_1535, A0A388TJX0)
  L-methionine + ATP + H2O = S-adenosyl-L-methionine + phosphate + diphosphate [RHEA:21080]

Pathway: S-adenosyl-L-methionine biosynthesis (amino-acid biosynthesis) in Candidatus Termititenax persephonae.
